(S)-3-hydroxy-3-methylglutaryl-CoA degradation in Stutzerimonas nosocomialis

Class: Metabolic intermediate metabolism. Proteins placed by automatic annotation (unreviewed entries).

Sub-pathway: acetoacetate from (S)-3-hydroxy-3-methylglutaryl-CoA
Step 1 of 1: hydroxymethylglutaryl-CoA lyase (EC 4.1.3.4). Genes: DN820_20460 (A0A5R9QA36)
  (3S)-3-hydroxy-3-methylglutaryl-CoA = acetoacetate + acetyl-CoA [RHEA:24404]
